CTP biosynthesis via salvage pathway in Hypsizygus marmoreus

Class: Pyrimidine metabolism. Proteins placed by automatic annotation (unreviewed entries).

Sub-pathway: CTP from cytidine
Step 1 of 3: uridine/cytidine kinase (EC 2.7.1.48). Genes: UCKL1 (Hypma_006596, A0A369K1I7)
  uridine + ATP = UMP + ADP + H(+) [RHEA:16825]
  cytidine + ATP = CMP + ADP + H(+) [RHEA:24674]
